Organism: Physcomitrium patens
Source: MapMan bin assignment (PLAZA 5.0)

Genes assigned to this bin (2):
- LOC112290972 (vacuolar protein sorting-associated protein 28 homolog 1)
- LOC112294193 (vacuolar protein sorting-associated protein 28 homolog 2)

MapMan bin: Vesicle trafficking > endocytic trafficking > ESCRT-mediated sorting > ESCRT-I complex > component VPS28
Identifier: 22.4.1.1.2
Parent bin: Vesicle trafficking > endocytic trafficking > ESCRT-mediated sorting > ESCRT-I complex
